Organism: Solimicrobium silvestre. Proteins placed by automatic annotation (unreviewed entries).

Sub-pathway: dimethylallyl diphosphate from (2E)-4-hydroxy-3-methylbutenyl diphosphate
Step 1 of 1: 4-hydroxy-3-methylbut-2-enyl diphosphate reductase (EC 1.17.7.4). Genes: ispH (S2091_3214, A0A2S9GWH9)
  isopentenyl diphosphate + 2 oxidized [2Fe-2S]-[ferredoxin] + H2O = (2E)-4-hydroxy-3-methylbut-2-enyl diphosphate + 2 reduced [2Fe-2S]-[ferredoxin] + 2 H(+) [RHEA:24488]
  dimethylallyl diphosphate + 2 oxidized [2Fe-2S]-[ferredoxin] + H2O = (2E)-4-hydroxy-3-methylbut-2-enyl diphosphate + 2 reduced [2Fe-2S]-[ferredoxin] + 2 H(+) [RHEA:24825]

Pathway: dimethylallyl diphosphate biosynthesis (isoprenoid biosynthesis) in Solimicrobium silvestre.
